RNA biosynthesis > transcriptional regulation (part 1 of 3)
Populus trichocarpa, MapMan bin assignment (PLAZA 5.0)

Identifier: 15.5
Parent bin: RNA biosynthesis
Child terms with annotated genes: RNA biosynthesis > transcriptional regulation > C2C2 transcription factor superfamily (128); RNA biosynthesis > transcriptional regulation > transcription factor (E2F) (7); RNA biosynthesis > transcriptional regulation > transcription factor (EIL) (7); RNA biosynthesis > transcriptional regulation > transcription factor (GRAS) (86); RNA biosynthesis > transcriptional regulation > transcription factor (HSF) (29); RNA biosynthesis > transcriptional regulation > transcription factor (MADS/AGL) (95); RNA biosynthesis > transcriptional regulation > transcription factor (C2H2-ZF) (141); RNA biosynthesis > transcriptional regulation > transcription factor (C3H-ZF) (49); RNA biosynthesis > transcriptional regulation > transcription factor (NAC) (155); RNA biosynthesis > transcriptional regulation > transcription factor (SBP) (28); RNA biosynthesis > transcriptional regulation > transcription factor (TCP) (34); RNA biosynthesis > transcriptional regulation > MYB  transcription factor superfamily (313); RNA biosynthesis > transcriptional regulation > transcription factor (Trihelix) (44); RNA biosynthesis > transcriptional regulation > transcription factor (TUB) (12); RNA biosynthesis > transcriptional regulation > WRKY transcription factor activity (108); RNA biosynthesis > transcriptional regulation > transcription factor (ARR-B) (11); RNA biosynthesis > transcriptional regulation > transcription factor (AS2/LOB) (55); RNA biosynthesis > transcriptional regulation > transcription factor (ARID) (9); RNA biosynthesis > transcriptional regulation > transcription factor (CAMTA) (7); RNA biosynthesis > transcriptional regulation > transcription factor (ELF3) (2); RNA biosynthesis > transcriptional regulation > transcription factor (GeBP) (7); RNA biosynthesis > transcriptional regulation > transcription factor (PHD) (11); RNA biosynthesis > transcriptional regulation > Homeobox  transcription factor superfamily (146); RNA biosynthesis > transcriptional regulation > transcription factor (bHLH) (217); RNA biosynthesis > transcriptional regulation > transcription factor (S1Fa) (2); RNA biosynthesis > transcriptional regulation > transcription factor (BBR/BPC) (13); RNA biosynthesis > transcriptional regulation > transcription factor (BSD) (13); RNA biosynthesis > transcriptional regulation > transcription factor (VOZ) (4); RNA biosynthesis > transcriptional regulation > transcription factor (OFP) (27); RNA biosynthesis > transcriptional regulation > phosphatase-type transcription factor (DBP) (12); RNA biosynthesis > transcriptional regulation > transcription factor (BZR) (14); RNA biosynthesis > transcriptional regulation > transcription factor (LFY) (1); RNA biosynthesis > transcriptional regulation > transcription factor (LIM) (12); RNA biosynthesis > transcriptional regulation > bZIP  transcription factor superfamily (98); RNA biosynthesis > transcriptional regulation > transcription factor (HRT) (1); RNA biosynthesis > transcriptional regulation > transcription factor (PLATZ) (20); RNA biosynthesis > transcriptional regulation > transcription factor (ULT) (2); RNA biosynthesis > transcriptional regulation > transcription factor (TIFY) (15); RNA biosynthesis > transcriptional regulation > transcription factor (FRS/FRF) (46); RNA biosynthesis > transcriptional regulation > transcription factor (SRS) (10); RNA biosynthesis > transcriptional regulation > transcription factor (SAP) (1); RNA biosynthesis > transcriptional regulation > transcription factor (HUA2) (3); RNA biosynthesis > transcriptional regulation > transcription factor (DPB3) (2); RNA biosynthesis > transcriptional regulation > NF-Y transcription factor complex (39); RNA biosynthesis > transcriptional regulation > B3  transcription factor superfamily (83); RNA biosynthesis > transcriptional regulation > GRF-GIF transcription factor complex (24); RNA biosynthesis > transcriptional regulation > transcriptional repression (48); RNA biosynthesis > transcriptional regulation > transcriptional co-activator (BET/GTE) (14); RNA biosynthesis > transcriptional regulation > transcriptional co-activator (P15) (3); RNA biosynthesis > transcriptional regulation > transcriptional co-regulator (Pirin) (2); RNA biosynthesis > transcriptional regulation > NIN-like  transcription factor superfamily (22); RNA biosynthesis > transcriptional regulation > AP2/ERF  transcription factor superfamily (195); RNA biosynthesis > transcriptional regulation > AHL transcription factor superfamily (37); RNA biosynthesis > transcriptional regulation > transcription factor (TCX/CPP) (11)

RNA biosynthesis > transcriptional regulation > C2C2 transcription factor superfamily (128):
- LOC7469059 (axial regulator YABBY 4)
- LOC7482859 (putative zinc finger protein At1g68190)
- LOC7475168 (dof zinc finger protein 1)
- LOC7498219 (protein CRABS CLAW)
- LOC7468389 (zinc finger protein CONSTANS-LIKE 2)
- LOC18095416 (B-box zinc finger protein 22)
- LOC7454919 (dof zinc finger protein DOF5.1)
- LOC112324997 (GATA transcription factor 12)
- LOC18107444 (zinc finger protein CONSTANS-LIKE 2)
- LOC18101447 (cyclic dof factor 2)
- LOC7469930 (putative axial regulator YABBY 2)
- LOC7497268 (dof zinc finger protein DOF3.7)
- LOC18094561 (GATA transcription factor 26)
- LOC7478270 (GATA transcription factor 1)
- LOC7461630 (zinc finger protein CONSTANS-LIKE 13)
- LOC7468843 (GATA transcription factor 24)
- LOC127904496 (B-box zinc finger protein 24-like)
- LOC7463992 (B-box zinc finger protein 19)
- LOC7486783 (dof zinc finger protein DOF3.7)
- LOC7469473 (GATA transcription factor 28)
- LOC7465333 (dof zinc finger protein DOF4.6)
- LOC7463038 (cyclic dof factor 3)
- LOC7491275 (GATA transcription factor 16)
- LOC7467225 (GATA transcription factor 24)
- LOC7465527 (protein YABBY 4)
- LOC7470700 (GATA transcription factor 21)
- LOC7492150 (dof zinc finger protein DOF2.4)
- LOC7469344 (zinc finger protein CONSTANS-LIKE 9)
- LOC7486063 (GATA transcription factor 24)
- LOC112326029 (dof zinc finger protein DOF1.2)
- LOC7479705 (B-box zinc finger protein 21)
- LOC18101078 (dof zinc finger protein DOF5.7)
- LOC7484606 (GATA transcription factor 19)
- LOC7470030 (B-box zinc finger protein 19)
- LOC18099274 (GATA transcription factor 18)
- LOC7453769 (dof zinc finger protein DOF5.6)
- LOC7461603 (zinc finger protein CONSTANS-LIKE 5)
- LOC7491323 (zinc finger protein CONSTANS-LIKE 13-like)
- LOC18105169 (GATA transcription factor 4)
- LOC7458244 (zinc finger protein CONSTANS-LIKE 9)
- LOC7477391 (dof zinc finger protein DOF1.4)
- LOC7460530 (GATA transcription factor 1)
- LOC18099585 (GATA transcription factor 25)
- LOC18103041 (dof zinc finger protein 1)
- LOC18098618 (GATA transcription factor 16)
- LOC7461246 (B-box zinc finger protein 20)
- LOC7489677 (GATA transcription factor 2)
- LOC7462904 (dof zinc finger protein DOF1.6)
- LOC7464583 (cyclic dof factor 3)
- LOC7496479 (GATA transcription factor 16)
- LOC7496412 (dof zinc finger protein 1)
- LOC7496548 (zinc finger protein CONSTANS-LIKE 15)
- LOC18106997 (putative zinc finger protein CONSTANS-LIKE 11)
- LOC7484719 (dof zinc finger protein DOF5.4)
- LOC18101866 (GATA transcription factor 15)
- LOC7489343 (zinc finger protein CONSTANS-LIKE 6)
- LOC7459189 (cyclic dof factor 3)
- LOC18111297 (zinc finger protein CONSTANS-LIKE 13)
- LOC7472992 (axial regulator YABBY 5)
- LOC7483138 (dof zinc finger protein DOF2.4)
- LOC18107608 (putative GATA transcription factor 22)
- LOC7494302 (GATA transcription factor 5)
- LOC7486062 (GATA transcription factor 19)
- LOC18096884 (GATA transcription factor 26)
- LOC18098205 (GATA transcription factor 11)
- LOC7483143 (dof zinc finger protein DOF3.4)
- LOC7488106 (dof zinc finger protein DOF3.6)
- LOC7485712 (dof zinc finger protein DOF2.2)
- LOC7485875 (protein CRABS CLAW-like)
- LOC7461845 (GATA transcription factor 25)
- LOC7479153 (GATA transcription factor 7)
- LOC7489120 (zinc finger protein CONSTANS-LIKE 5)
- LOC7458664 (GATA transcription factor 8)
- LOC18096729 (dof zinc finger protein DOF3.1)
- LOC7456192 (uncharacterized LOC7456192)
- LOC7470022 (GATA transcription factor 5)
- LOC18106901 (B-box zinc finger protein 25)
- LOC18110347 (putative axial regulator YABBY 2)
- LOC18099228 (GATA transcription factor 5)
- LOC7453944 (GATA transcription factor 4)
- LOC18099222 (B-box zinc finger protein 18)
- LOC7476439 (dof zinc finger protein DOF5.7)
- LOC7488088 (dof zinc finger protein DOF3.5)
- LOC7495523 (GATA transcription factor 5)
- LOC18102068 (protein CHLOROPLAST IMPORT APPARATUS 2)
- LOC7489168 (zinc finger protein CONSTANS-LIKE 4)
- LOC7477648 (B-box zinc finger protein 21)
- LOC18097482 (dof zinc finger protein DOF1.4)
- LOC7489704 (cyclic dof factor 3)
- LOC7494950 (GATA transcription factor 8)
- LOC18105712 (zinc finger protein CONSTANS-LIKE 6)
- LOC7488885 (axial regulator YABBY 1)
- LOC7456845 (dof zinc finger protein DOF5.6)
- LOC7485501 (protein CHLOROPLAST IMPORT APPARATUS 2)
- LOC7496802 (zinc finger protein CONSTANS-LIKE 16)
- LOC7465448 (zinc finger protein CONSTANS-LIKE 4)
- LOC112328214 (B-box zinc finger protein 24)
- LOC7485564 (dof zinc finger protein 4)
- LOC7472328 (B-box zinc finger protein 22)
- LOC7460777 (axial regulator YABBY 4)
- LOC7476341 (dof zinc finger protein DOF1.5)
- LOC7475628 (dof zinc finger protein DOF5.4)
- LOC7495982 (cyclic dof factor 2)
- LOC7462297 (GATA transcription factor 12)
- LOC7494354 (dof zinc finger protein 4)
- LOC7477832 (dof zinc finger protein DOF4.6)
- LOC7497649 (dof zinc finger protein DOF3.5)
- LOC18096332 (axial regulator YABBY 1)
- LOC7470091 (axial regulator YABBY 5)
- LOC18093984 (axial regulator YABBY 1)
- LOC18103045 (dof zinc finger protein DOF1.4)
- LOC18104957 (dof zinc finger protein DOF1.6)
- LOC7460434 (GATA transcription factor 16)
- LOC7467828 (dof zinc finger protein DOF1.2)
- LOC7481542 (dof zinc finger protein DOF3.6)
- LOC7456345 (B-box zinc finger protein 20)
- LOC7472311 (dof zinc finger protein DOF1.5)
- LOC18094778 (GATA transcription factor 9-like)
- LOC7460576 (zinc finger protein CONSTANS-LIKE 15)
- LOC7480165 (B-box zinc finger protein 18)
- LOC7485469 (axial regulator YABBY 5)
- LOC7485004 (putative zinc finger protein CONSTANS-LIKE 11)
- LOC7480128 (GATA transcription factor 18)
- LOC7461389 (GATA transcription factor 29)
- LOC18102719 (dof zinc finger protein DOF3.6)
- LOC7469873 (GATA transcription factor 2)
- LOC7483952 (zinc finger protein CONSTANS-LIKE 16)
- LOC7480490 (dof zinc finger protein DOF3.4)

RNA biosynthesis > transcriptional regulation > transcription factor (E2F) (7):
- LOC18098100 (transcription factor E2FB)
- LOC7460071 (transcription factor E2FB)
- LOC7465237 (transcription factor E2FA)
- LOC7466004 (transcription factor E2FA)
- LOC7474870 (E2F transcription factor-like E2FE)
- LOC7484774 (E2F transcription factor-like E2FE)
- LOC7490654 (transcription factor E2FC)

RNA biosynthesis > transcriptional regulation > transcription factor (EIL) (7):
- LOC7487046 (ETHYLENE INSENSITIVE 3-like 3 protein)
- LOC18097269 (ETHYLENE INSENSITIVE 3-like 3 protein)
- LOC18098073 (protein ETHYLENE INSENSITIVE 3)
- LOC7491582 (ETHYLENE INSENSITIVE 3-like 1 protein)
- LOC7460084 (protein ETHYLENE INSENSITIVE 3)
- LOC7490866 (ETHYLENE INSENSITIVE 3-like 1 protein)
- Potri.001G015966

RNA biosynthesis > transcriptional regulation > transcription factor (GRAS) (86):
- LOC112324718 (uncharacterized LOC112324718)
- LOC112325309 (protein NODULATION SIGNALING PATHWAY 2)
- LOC112325951 (scarecrow-like protein 21)
- LOC127904444 (DELLA protein GAIP-B-like)
- LOC18093980 (scarecrow-like protein 22)
- LOC18099283 (SCARECROW-LIKE protein 7)
- LOC18099304 (scarecrow-like protein 15)
- LOC18099385 (DELLA protein GAI)
- LOC18099612 (scarecrow-like protein 1)
- LOC18100050 (protein SCARECROW)
- LOC18101128 (scarecrow-like protein 32)
- LOC18103745 (protein SHORT-ROOT)
- LOC18104478 (GRAS family protein RAM1)
- LOC18105185 (scarecrow-like protein 6)
- LOC18105187 (scarecrow-like protein 6)
- LOC18106519 (scarecrow-like protein 8)
- LOC18106876 (protein SHORT-ROOT)
- LOC18107020 (scarecrow-like protein 32)
- LOC18109206 (protein SLENDER RICE1-LIKE 1)
- LOC7453725 (scarecrow-like protein 23)
- LOC7454530 (GRAS family protein RAD1)
- LOC7454843 (protein NODULATION SIGNALING PATHWAY 2)
- LOC7455427 (DELLA protein RGL2)
- LOC7455815 (scarecrow-like protein 13)
- LOC7457676 (scarecrow-like protein 18)
- LOC7460460 (DELLA protein RGL2)
- LOC7461703 (scarecrow-like protein 6)
- LOC7462773 (GRAS family protein TF80)
- LOC7463101 (GRAS family protein RAD1)
- LOC7463170 (protein NODULATION SIGNALING PATHWAY 2)
- LOC7463692 (scarecrow-like protein 13)
- LOC7465101 (scarecrow-like protein 14)
- LOC7465102 (scarecrow-like protein 30)
- LOC7465103 (scarecrow-like protein 14)
- LOC7465105 (scarecrow-like protein 14)
- LOC7465515 (scarecrow-like protein 27)
- LOC7465838 (scarecrow-like protein 28)
- LOC7466096 (protein NODULATION SIGNALING PATHWAY 2)
- LOC7466426 (scarecrow-like protein 1)
- LOC7467395 (scarecrow-like protein 3)
- LOC7467433 (GRAS family protein RAM1)
- LOC7467554 (scarecrow-like protein 9)
- LOC7467716 (DELLA protein RGL2)
- LOC7468092 (DELLA protein RGL1)
- LOC7468093 (DELLA protein RGL1)
- LOC7468356 (DELLA protein GAIP)
- LOC7468554 (scarecrow-like transcription factor PAT1)
- LOC7469140 (protein NODULATION SIGNALING PATHWAY 2)
- LOC7470916 (chitin-inducible gibberellin-responsive protein 1)
- LOC7471956 (protein SCARECROW)
- LOC7472508 (protein SCARECROW-like)
- LOC7473171 (SCARECROW-LIKE protein 7)
- LOC7475163 (scarecrow-like protein 18)
- LOC7475521 (DELLA protein GAIP)
- LOC7476930 (protein SCARECROW)
- LOC7476938 (DELLA protein RGL1)
- LOC7478019 (scarecrow-like protein 15)
- LOC7478066 (scarecrow-like protein 28)
- LOC7478102 (protein NODULATION SIGNALING PATHWAY 1)
- LOC7478350 (protein NODULATION SIGNALING PATHWAY 1)
- LOC7480613 (scarecrow-like protein 6)
- LOC7481529 (scarecrow-like protein 14)
- LOC7481530 (scarecrow-like protein 30)
- LOC7482891 (DELLA protein GAIP-B)
- LOC7485001 (GRAS family protein RAD1)
- LOC7485697 (scarecrow-like protein 33)
- LOC7485816 (DELLA protein GAI1)
- LOC7486056 (scarecrow-like protein 32)
- LOC7487261 (scarecrow-like protein 9)
- LOC7487530 (scarecrow-like transcription factor PAT1)
- LOC7488107 (scarecrow-like protein 14)
- LOC7488108 (scarecrow-like protein 33)
- LOC7488109 (scarecrow-like protein 14)
- LOC7489761 (scarecrow-like protein 32)
- LOC7491727 (DELLA protein GAIP-B)
- LOC7491733 (protein SHORT-ROOT)
- LOC7492458 (protein NODULATION SIGNALING PATHWAY 2)
- LOC7493546 (DELLA protein GAI)
- LOC7493597 (scarecrow-like protein 8)
- LOC7495639 (scarecrow-like protein 23)
- LOC7495805 (GRAS family protein RAM1)
- LOC7496014 (scarecrow-like protein 3)
- LOC7496421 (scarecrow-like protein 18)
- Potri.004G208700
- Potri.010G202300
- Potri.017G018801

RNA biosynthesis > transcriptional regulation > transcription factor (HSF) (29):
LOC18094138, LOC18101180, LOC18103014, LOC18104874, LOC18107101, LOC7453900, LOC7454495, LOC7454879, LOC7456799, LOC7457815, LOC7461639, LOC7462248, LOC7462666, LOC7462875, LOC7463811, LOC7465635, LOC7466291, LOC7467507, LOC7468987, LOC7473610, LOC7476280, LOC7476313, LOC7478060, LOC7480111, LOC7480674,
LOC7482098, LOC7491874, LOC7497605, LOC7498057

RNA biosynthesis > transcriptional regulation > transcription factor (MADS/AGL) (95):
LOC7484716, LOC7472567, Potri.006G201700, LOC7466443, LOC7486069, LOC7498222, LOC7463058, LOC7478758, LOC112326676, LOC18098301, LOC7468658, LOC7486551, LOC7492930, LOC7468563, LOC18097368, LOC7461823, LOC7459534, LOC112324606, LOC18097114, LOC7479888, LOC7478532, LOC7471072, LOC7456234, LOC7456928, LOC18099397,
LOC7474401, LOC7471849, LOC7473608, LOC7472569, LOC7461842, LOC7495137, LOC18097112, LOC18097288, LOC7498179, LOC18097110, LOC7475776, LOC7463134, LOC7494028, LOC18100695, LOC7464883, LOC18101228, LOC18107345, LOC7460555, LOC18107001, LOC18107344, LOC7476778, LOC7478870, LOC7457743, LOC112325803, LOC7482155,
LOC18098452, Potri.015G125501, LOC18104299, LOC18104321, LOC7484851, LOC7467354, LOC18107011, LOC7489787, LOC18094432, LOC7473269, LOC7466086, LOC18100889, LOC7480191, LOC18096106, LOC7463059, LOC7475129, LOC7460556, LOC7488925, LOC7479245, LOC7486070, LOC7460978, LOC7486050, LOC18107033, LOC7456243, LOC18104407,
LOC7482195, LOC7485041, LOC7477165, LOC18095142, LOC7468138, LOC18099232, LOC7478776, LOC7456306, LOC127905795, Potri.003G170000, LOC7475773, Potri.016G068132, LOC18107036, LOC7484348, LOC7470186, LOC112324635, LOC7478759, LOC127904072, Potri.003G170200, Potri.008G020300

RNA biosynthesis > transcriptional regulation > transcription factor (C2H2-ZF) (141):
- LOC7478541 (uncharacterized LOC7478541)
- LOC7454952 (zinc finger protein 10)
- LOC7476863 (protein indeterminate-domain 12)
- LOC7458597 (zinc finger protein ZAT11)
- LOC18099914 (zinc finger protein 3)
- LOC7498023 (transcriptional regulator TAC1)
- LOC7460936 (uncharacterized LOC7460936)
- LOC112325730 (transcriptional regulator TAC1)
- LOC7460438 (zinc finger protein 6)
- LOC7495111 (uncharacterized LOC7495111)
- LOC18094173 (transcriptional regulator SUPERMAN)
- LOC18099476 (zinc finger protein 6)
- LOC112326821 (protein indeterminate-domain 7)
- LOC7468448 (zinc finger protein ZAT5)
- LOC18101539 (protein indeterminate-domain 5, chloroplastic)
- LOC7497345 (zinc finger protein ZAT9)
- LOC7488609 (protein LATE FLOWERING)
- LOC7474898 (zinc finger protein ZAT3)
- LOC18102534 (protein indeterminate-domain 5, chloroplastic)
- LOC7465130 (zinc finger protein ZAT12)
- LOC7455630 (zinc finger protein 8)
- LOC18104859 (uncharacterized LOC18104859)
- LOC7490653 (uncharacterized LOC7490653)
- LOC7489141 (zinc finger protein 1)
- LOC7490769 (uncharacterized LOC7490769)
- LOC127904297 (zinc finger protein GIS3-like)
- LOC7490205 (protein SENSITIVE TO PROTON RHIZOTOXICITY 1)
- LOC18111080 (uncharacterized LOC18111080)
- LOC18093969 (uncharacterized LOC18093969)
- LOC18104475 (protein SENSITIVE TO PROTON RHIZOTOXICITY 1)
- LOC7453949 (zinc finger protein ZAT9)
- LOC18094623 (zinc finger protein ZAT9)
- Potri.005G004600
- LOC7494921 (zinc finger protein ZAT5)
- LOC7454678 (zinc finger protein 8)
- LOC7472663 (zinc finger protein ZAT10)
- LOC7467532 (transcriptional regulator SUPERMAN)
- LOC7454336 (zinc finger protein 11)
- LOC18102538 (zinc finger protein SHOOT GRAVITROPISM 5)
- LOC7497285 (zinc finger protein GAI-ASSOCIATED FACTOR 1)
- LOC7467688 (uncharacterized LOC7467688)
- LOC7487976 (uncharacterized LOC7487976)
- LOC7465802 (uncharacterized LOC7465802)
- LOC7493218 (zinc finger protein 1)
- LOC18099302 (zinc finger protein GAI-ASSOCIATED FACTOR 1)
- LOC7495161 (protein TRANSPARENT TESTA 1)
- LOC7479983 (protein LATE FLOWERING)
- LOC7496052 (zinc finger protein 1)
- Potri.014G132700
- LOC7477114 (zinc finger protein GAI-ASSOCIATED FACTOR 1)
- LOC18103570 (zinc finger protein ZAT9)
- LOC18095881 (uncharacterized LOC18095881)
- LOC18100839 (zinc finger protein NUTCRACKER)
- LOC7457923 (zinc finger protein ZAT11)
- LOC18105897 (uncharacterized LOC18105897)
- LOC7482258 (zinc finger protein GIS3)
- LOC7467884 (uncharacterized LOC7467884)
- LOC7463381 (protein LATE FLOWERING)
- LOC7479213 (uncharacterized LOC7479213)
- LOC7457819 (zinc finger protein 4)
- LOC7473244 (zinc finger protein 5)
- LOC7468611 (transcriptional regulator TAC1)
- LOC7472081 (zinc finger protein WIP3)
- LOC18101209 (zinc finger protein GAI-ASSOCIATED FACTOR 1)
- LOC7459094 (zinc finger protein 4)
- LOC18100208 (zinc finger protein JACKDAW)
- LOC7454399 (uncharacterized LOC7454399)
- LOC18105581 (protein indeterminate-domain 16)
- LOC7468822 (zinc finger protein 10)
- LOC7463324 (zinc finger protein ZAT5)
- LOC7493574 (zinc finger protein 4)
- LOC112325955 (zinc finger protein GAI-ASSOCIATED FACTOR 1)
- LOC7476897 (transcriptional regulator SUPERMAN)
- LOC18096584 (zinc finger protein GAI-ASSOCIATED FACTOR 1)
- LOC7468798 (zinc finger protein ZAT5)
- LOC7467531 (transcriptional regulator SUPERMAN)
- LOC7475578 (zinc finger protein GIS3)
- LOC7492073 (zinc finger protein 4)
- LOC7477434 (zinc finger protein 6)
- LOC18097170 (zinc finger protein 1)
- LOC7475811 (protein SENSITIVE TO PROTON RHIZOTOXICITY 1)
- LOC7481432 (uncharacterized LOC7481432)
- LOC7466916 (zinc finger protein WIP6)
- LOC7478718 (zinc finger protein 4)
- LOC7465068 (zinc finger protein ZAT10)
- LOC7465219 (E3 ubiquitin-protein ligase HEL2)
- LOC7462634 (protein indeterminate-domain 5, chloroplastic)
- LOC7456069 (protein SUPPRESSOR OF FRI 4)
- LOC7486470 (zinc finger protein JACKDAW)
- LOC7498024 (transcriptional regulator SUPERMAN)
- LOC7462254 (protein indeterminate-domain 7)
- LOC7468158 (zinc finger protein ZAT9)
- LOC7488136 (zinc finger protein ZAT12)
- LOC7468965 (zinc finger protein WIP2)
- LOC18098256 (protein SENSITIVE TO PROTON RHIZOTOXICITY 2)
- LOC18098254 (zinc finger protein ZAT5)
- LOC7482848 (zinc finger protein GIS3)
- LOC7453950 (zinc finger protein ZAT9)
- LOC18098143 (zinc finger protein ZAT3)
- LOC18107611 (protein indeterminate-domain 7)
- LOC7482278 (zinc finger protein WIP2)
- LOC18094650 (protein SUPPRESSOR OF FRI 4)
- LOC7454015 (protein indeterminate-domain 16)
- LOC7497346 (zinc finger protein ZAT9)
- LOC18104023 (zinc finger protein GAI-ASSOCIATED FACTOR 1)
- LOC7466819 (zinc finger protein WIP3)
- LOC7496034 (zinc finger protein WIP2)
- LOC7461588 (zinc finger protein 7)
- LOC7486650 (uncharacterized LOC7486650)
- LOC7463094 (uncharacterized LOC7463094)
- LOC7465409 (zinc finger protein 1)
- LOC18106815 (zinc finger protein NUTCRACKER)
- LOC18100513 (zinc finger protein 2)
- LOC7455399 (uncharacterized LOC7455399)
- LOC7495814 (protein LATE FLOWERING)
- LOC7469630 (zinc finger protein ZAT10)
- LOC7460201 (zinc finger protein WIP2)
- LOC18094020 (zinc finger protein ZAT9)
- LOC18102366 (zinc finger protein 5)
- LOC7463856 (zinc finger protein WIP2)
- LOC7458126 (zinc finger protein 10)
- LOC7471627 (zinc finger protein ZAT9)
- LOC7477691 (protein METHYLENE BLUE SENSITIVITY 1)
- LOC7497333 (zinc finger protein ZAT10)
- LOC7468821 (transcriptional regulator TAC1)
- Potri.002G041700
- LOC7493961 (uncharacterized LOC7493961)
- LOC18096462 (zinc finger protein GAI-ASSOCIATED FACTOR 1)
- LOC18096965 (transcriptional regulator SUPERMAN)
- LOC7480596 (uncharacterized LOC7480596)
- LOC18106596 (zinc finger protein 4)
- LOC7455210 (protein METHYLENE BLUE SENSITIVITY 1)
- LOC7471448 (zinc finger protein SHOOT GRAVITROPISM 5)
- LOC18111081 (zinc finger protein 3)
- LOC7468574 (uncharacterized LOC7468574)
- LOC7471050 (uncharacterized LOC7471050)
- LOC18101538 (protein indeterminate-domain 5, chloroplastic)
- LOC127905436 (zinc finger protein ZAT5)
- LOC18103947 (uncharacterized LOC18103947)
- LOC7480015 (protein indeterminate-domain 12)
- LOC7458895 (zinc finger protein 3)

RNA biosynthesis > transcriptional regulation > transcription factor (C3H-ZF) (49):
- LOC18094153 (zinc finger CCCH domain-containing protein 12)
- LOC18094313 (zinc finger CCCH domain-containing protein 22)
- LOC18099212 (zinc finger CCCH domain-containing protein 6)
- LOC18099442 (zinc finger CCCH domain-containing protein 14)
- LOC18100387 (zinc finger CCCH domain-containing protein 64)
- LOC18101847 (zinc finger CCCH domain-containing protein 34)
- LOC18103055 (protein FRIGIDA-ESSENTIAL 1)
- LOC18104241 (zinc finger CCCH domain-containing protein ZFN-like)
- LOC18105853 (zinc finger CCCH domain-containing protein 13)
- LOC18106209 (zinc finger CCCH domain-containing protein 11)
- LOC18109866 (zinc finger CCCH domain-containing protein 11)
- LOC7455767 (zinc finger CCCH domain-containing protein 14)
- LOC7456000 (zinc finger CCCH domain-containing protein 18)
- LOC7456843 (zinc finger CCCH domain-containing protein 14)
- LOC7457891 (zinc finger CCCH domain-containing protein 11)
- LOC7458259 (zinc finger CCCH domain-containing protein 18)
- LOC7458282 (zinc finger CCCH domain-containing protein 3)
- LOC7458436 (zinc finger CCCH domain-containing protein 22)
- LOC7460208 (zinc finger CCCH domain-containing protein 53)
- LOC7461390 (zinc finger CCCH domain-containing protein 14)
- LOC7462129 (zinc finger CCCH domain-containing protein 37)
- LOC7464578 (zinc finger CCCH domain-containing protein 37)
- LOC7464908 (zinc finger CCCH domain-containing protein 48)
- LOC7466832 (zinc finger CCCH domain-containing protein 38)
- LOC7467380 (zinc finger CCCH domain-containing protein 53)
- LOC7467382 (zinc finger CCCH domain-containing protein 55)
- LOC7467974 (zinc finger CCCH domain-containing protein 55)
- LOC7468531 (zinc finger CCCH domain-containing protein 3)
- LOC7468933 (zinc finger CCCH domain-containing protein 31)
- LOC7472142 (zinc finger CCCH domain-containing protein 39)
- LOC7474016 (zinc finger CCCH domain-containing protein 48)
- LOC7475559 (zinc finger CCCH domain-containing protein 15)
- LOC7475711 (zinc finger CCCH domain-containing protein 39)
- LOC7475963 (zinc finger CCCH domain-containing protein 34)
- LOC7477656 (zinc finger CCCH domain-containing protein 6)
- LOC7477689 (zinc finger CCCH domain-containing protein 38)
- LOC7477872 (zinc finger CCCH domain-containing protein 39)
- LOC7478510 (zinc finger CCCH domain-containing protein 53)
- LOC7479532 (zinc finger CCCH domain-containing protein 31)
- LOC7482113 (zinc finger CCCH domain-containing protein 48)
- LOC7484448 (zinc finger CCCH domain-containing protein 67)
- LOC7490664 (zinc finger CCCH domain-containing protein 6)
- LOC7491104 (zinc finger CCCH domain-containing protein ZFN-like)
- LOC7491136 (zinc finger CCCH domain-containing protein 24)
- LOC7491789 (zinc finger CCCH domain-containing protein 13)
- LOC7491864 (zinc finger CCCH domain-containing protein 12)
- LOC7495537 (zinc finger CCCH domain-containing protein 6)
- LOC7497606 (uncharacterized LOC7497606)
- Potri.005G116001

RNA biosynthesis > transcriptional regulation > transcription factor (NAC) (155):
LOC112323826, LOC112324026, LOC112324737, LOC127904102, LOC127904115, LOC127905462, LOC18093982, LOC18094188, LOC18095070, LOC18095622, LOC18095625, LOC18096406, LOC18096953, LOC18097491, LOC18097722, LOC18098384, LOC18099019, LOC18100776, LOC18103074, LOC18104112, LOC18104459, LOC18104865, LOC18105005, LOC18105609, LOC18106549
